A KEGG organism pathway
Organism: Ochotona princeps (American pika) (Eukaryotes > Animals > Mammals > Lagomorpha)
Derived from the reference map by orthology, which does not show that the pathway is active here.

[Interactions and regulation (reference wiring, genes placed by orthology)]
Ultra-long-chain omega-hydroxy fatty acid binds the complex of KRT8 group (KRT8, KRT78, KRT3, KRT74, KRT80, KRT79, KRT4, KRT77, KRT1, KRT5, KRT82, KRT84, KRT7, 101516825 [KRT2], 101517471 [KRT2], 101517718 [KRT2], 101523923 [KRT2], 101524626 [KRT2], 101525100 [KRT2], 101525820 [KRT2], 101526064 [KRT2], 101526310 [KRT2]) + DSG1 group (DSG1, DSG2, DSG3, DSG4).

[Genes]
SPTLC3 (101518727): serine palmitoyltransferase 3 [K00654; EC 2.3.1.50]
SPTLC1 (101520563): serine palmitoyltransferase 1 [K00654; EC 2.3.1.50]
SPTLC2 (101533167): serine palmitoyltransferase 2 [K00654; EC 2.3.1.50]
UGCG (101531076): LOW QUALITY PROTEIN: ceramide glucosyltransferase [K00720; EC 2.4.1.80]
GBA1 (101532781): lysosomal acid glucosylceramidase isoform X1 [K01201; EC 3.2.1.45]
FURIN (101523815): furin [K01349; EC 3.4.21.75]
CAPN1 (101533134): calpain-1 catalytic subunit [K01367; EC 3.4.22.52]
BLMH (101524655): bleomycin hydrolase [K01372; EC 3.4.22.40]
PADI2 (101521252): protein-arginine deiminase type-2 [K01481; EC 3.5.3.15]
PADI6 (101528814): protein-arginine deiminase type-6 [K01481; EC 3.5.3.15]
PADI3 (101529312): protein-arginine deiminase type-3 [K01481; EC 3.5.3.15]
PADI1 (101529555): protein-arginine deiminase type-1 [K01481; EC 3.5.3.15]
HAL (101521304): histidine ammonia-lyase isoform X1 [K01745; EC 4.3.1.3]
PPP2R1A (101518020): serine/threonine-protein phosphatase 2A 65 kDa regulatory subunit A alpha isoform [K03456]
PPP2R1B (101535531): serine/threonine-protein phosphatase 2A 65 kDa regulatory subunit A beta isoform isoform X3 [K03456]
PPP2R2C (101518605): protein phosphatase 2, regulatory subunit B, gamma isoform X1 [K04354]
PPP2R2B (101533099): serine/threonine-protein phosphatase 2A 55 kDa regulatory subunit B beta isoform isoform X1 [K04354]
PPP2R2A (101533552): serine/threonine-protein phosphatase 2A 55 kDa regulatory subunit B alpha isoform [K04354]
PPP2CA (101527218): serine/threonine-protein phosphatase 2A catalytic subunit alpha isoform [K04382; EC 3.1.3.16]
PPP2CB (101532400): serine/threonine-protein phosphatase 2A catalytic subunit beta isoform [K04382; EC 3.1.3.16]
CASP14 (101533531): caspase-14 [K04401; EC 3.4.22.-]
KDSR (101517293): 3-ketodihydrosphingosine reductase [K04708; EC 1.1.1.102]
TGM1 (101516585): protein-glutamine gamma-glutamyltransferase K [K05619; EC 2.3.2.13]
TGM3 (101520097): protein-glutamine gamma-glutamyltransferase E [K05620; EC 2.3.2.13]
TGM5 (101522523): protein-glutamine gamma-glutamyltransferase 5 isoform X1 [K05622; EC 2.3.2.13]
ABCA12 (101533609): ATP-binding cassette, subfamily A (ABC1), member 12 [K05646]
TJP1 (101519063): tight junction protein ZO-1 [K05701]
CLDN8 (101516515): claudin-8 [K06087]
CLDN25 (101516906): putative claudin-25 [K06087]
CLDN10 (101517032): claudin-10 isoform X1 [K06087]
CLDN5 (101521009): claudin-5 [K06087]
CLDN3 (101522306): claudin-3 [K06087]
CLDN4 (101522555): claudin-4 [K06087]
CLDN2 (101525050): claudin-2 [K06087]
CLDN11 (101525689): claudin-11 [K06087]
CLDN14 (101526102): claudin-14 [K06087]
101527193: claudin-22 [K06087]
CLDN20 (101527673): claudin-20 [K06087]
CLDN12 (101528624): claudin-12 [K06087]
CLDN23 (101529557): claudin-23 [K06087]
CLDN17 (101529955): claudin-17 [K06087]
CLDN18 (101532143): claudin-18 isoform X1 [K06087]
CLDN24 (101533471): putative claudin-24 [K06087]
CLDN15 (101534062): claudin-15 [K06087]
CLDN1 (101534184): claudin-1 isoform X2 [K06087]
CLDN9 (101534624): claudin-9 [K06087]
CLDN16 (101534681): LOW QUALITY PROTEIN: claudin-16 [K06087]
CLDN6 (101534866): claudin-6 [K06087]
CLDN19 (101534975): claudin-19 [K06087]
CLDN7 (101535878): claudin-7 [K06087]
OCLN (101520013): occludin isoform X1 [K06088]
COL4A3 (101526036): collagen alpha-3(IV) chain [K06237]
COL4A4 (101526282): collagen alpha-4(IV) chain [K06237]
COL4A2 (101526619): collagen alpha-2(IV) chain [K06237]
COL4A1 (101526852): collagen alpha-1(IV) chain [K06237]
COL4A6 (101527820): collagen alpha-6(IV) chain [K06237]
COL4A5 (101528071): collagen alpha-5(IV) chain [K06237]
LAMA3 (101516330): laminin subunit alpha-3 isoform X1 [K06240]
LAMA5 (101533176): laminin subunit alpha-5 [K06240]
118758092: laminin, alpha 3/5 [K06240]
LAMB3 (101527612): laminin subunit beta-3 [K06244]
LAMC2 (101523170): laminin subunit gamma-2 [K06246]
ITGA6 (101530070): integrin alpha-6 isoform X1 [K06485]
ITGB4 (101524034): integrin beta-4 isoform X1 [K06525]
DSG1 (101525974): desmoglein 1 [K07596]
DSG2 (101536648): desmoglein 2 [K07597]
DSG3 (101536396): desmoglein 3 [K07598]
DSG4 (101526217): desmoglein 4 [K07599]
DSC1 (101525576): desmocollin 1 [K07600]
COL17A1 (101532595): collagen type XVII alpha [K07603]
101516155: keratin, type I cuticular Ha3-II-like [K07604]
101516398: keratin, type I cuticular Ha1 [K07604]
KRT38 (101516634): keratin, type I cuticular Ha8 isoform X1 [K07604]
KRT32 (101516883): keratin, type I cuticular Ha2 [K07604]
KRT36 (101517122): keratin, type I cuticular Ha6 [K07604]
KRT19 (101517370): keratin, type I cytoskeletal 19 [K07604]
KRT25 (101518439): keratin, type I cytoskeletal 25 [K07604]
KRT26 (101518678): keratin, type I cytoskeletal 26 [K07604]
KRT12 (101518915): keratin, type I cytoskeletal 12 [K07604]
KRT35 (101521199): keratin, type I cuticular Ha5 [K07604]
101521442: keratin, type I cytoskeletal 13 [K07604]
101521677: keratin, type I cytoskeletal 15 [K07604]
101521923: keratin, type I cytoskeletal 14 isoform X1 [K07604]
KRT17 (101522180): keratin, type I cytoskeletal 17 isoform X1 [K07604]
KRT16 (101522444): keratin, type I cytoskeletal 16 isoform X1 [K07604]
KRT24 (101531634): keratin, type I cytoskeletal 24 [K07604]
KRT27 (101531863): keratin, type I cytoskeletal 27 [K07604]
KRT28 (101532103): LOW QUALITY PROTEIN: keratin, type I cytoskeletal 28 [K07604]
KRT10 (101532345): LOW QUALITY PROTEIN: keratin, type I cytoskeletal 10 [K07604]
KRT20 (101532585): LOW QUALITY PROTEIN: keratin, type I cytoskeletal 20 [K07604]
KRT23 (101532827): keratin, type I cytoskeletal 23 [K07604]
KRT39 (101533066): keratin, type I cytoskeletal 39 [K07604]
KRT40 (101533303): keratin, type I cytoskeletal 40 [K07604]
KRT18 (101536664): keratin, type I cytoskeletal 18 [K07604]
101536721: keratin, type I cuticular Ha3-I [K07604]
KRT8 (101516100): keratin, type II cytoskeletal 8 [K07605]
KRT78 (101516345): keratin, type II cytoskeletal 78 [K07605]
KRT3 (101516578): keratin, type II cytoskeletal 3 isoform X1 [K07605]
101516825: keratin, type II cytoskeletal 73 isoform X1 [K07605]
KRT74 (101517231): keratin, type II cytoskeletal 74 [K07605]
101517471: keratin, type II cytoskeletal 71 [K07605]
101517718: keratin, type II cuticular Hb5 isoform X2 [K07605]
KRT80 (101517971): keratin, type II cytoskeletal 80 [K07605]
KRT79 (101523427): keratin, type II cytoskeletal 79 [K07605]
KRT4 (101523676): keratin, type II cytoskeletal 4 [K07605]
101523923: keratin, type II cytoskeletal 2 oral [K07605]
KRT77 (101524163): keratin, type II cytoskeletal 1b [K07605]
KRT1 (101524398): keratin, type II cytoskeletal 1 isoform X1 [K07605]
101524626: keratin, type II cytoskeletal 72 [K07605]
KRT5 (101524866): keratin, type II cytoskeletal 5 [K07605]
101525100: keratin, type II cytoskeletal 75 isoform X2 [K07605]
KRT82 (101525344): keratin, type II cuticular Hb2 [K07605]
KRT84 (101525589): keratin, type II cuticular Hb4 [K07605]
101525820: keratin, type II cuticular Hb5 [K07605]
101526064: keratin, type II cuticular Hb6 [K07605]
101526310: keratin, type II microfibrillar, component 7C [K07605]
KRT7 (101526554): keratin, type II cytoskeletal 7 [K07605]
ALOX12B (101524903): arachidonate 12-lipoxygenase, 12R-type [K08021; EC 1.13.11.-]
PRSS8 (101520510): prostasin [K08664; EC 3.4.21.-]
ST14 (101524819): suppressor of tumorigenicity 14 protein [K08670; EC 3.4.21.109]
PCSK6 (101519549): proprotein convertase subtilisin/kexin type 6 [K08672; EC 3.4.21.-]
EPHX2 (101526632): bifunctional epoxide hydrolase 2 [K08726; EC 3.3.2.10, 3.1.3.76]
SLC27A4 (101526099): solute carrier family 27 (fatty acid transporter), member 1/4 [K08745; EC 6.2.1.-]
SLC27A1 (101532322): solute carrier family 27 (fatty acid transporter), member 1/4 [K08745; EC 6.2.1.-]
JUP (101523333): junction plakoglobin [K10056]
ELOVL1 (101530468): elongation of very long chain fatty acids protein 1 isoform X1 [K10247; EC 2.3.1.199]
ELOVL4 (101526298): elongation of very long chain fatty acids protein 4 [K10249; EC 2.3.1.199]
DSP (101528920): desmoplakin [K10381]
DST (101526053): dystonin [K10382]
EVPL (101527832): envoplakin [K10383]
LORICRIN (101516035): loricrin [K10385]
PPL (101522959): periplakin [K10386]
PKP1 (101528528): plakophilin 1 [K10387]
PLEC (101523347): plectin [K10388]
PPP2R3B (101521052): serine/threonine-protein phosphatase 2A regulatory subunit B'' subunit beta [K11583]
PPP2R3A (101530123): LOW QUALITY PROTEIN: serine/threonine-protein phosphatase 2A regulatory subunit B'' subunit alpha [K11583]
PPP2R3C (101535530): serine/threonine-protein phosphatase 2A regulatory subunit B'' subunit gamma isoform X1 [K11583]
PPP2R5D (101518001): serine/threonine-protein phosphatase 2A 56 kDa regulatory subunit delta isoform isoform X1 [K11584]
PPP2R5A (101523167): serine/threonine-protein phosphatase 2A 56 kDa regulatory subunit alpha isoform [K11584]
PPP2R5C (101525183): serine/threonine-protein phosphatase 2A 56 kDa regulatory subunit gamma isoform isoform X1 [K11584]
PPP2R5E (101528309): serine/threonine-protein phosphatase 2A 56 kDa regulatory subunit epsilon isoform isoform X1 [K11584]
PPP2R5B (101535804): serine/threonine-protein phosphatase 2A 56 kDa regulatory subunit beta isoform [K11584]
PKP2 (101536372): plakophilin 2 [K12642]
ABHD5 (101531796): 1-acylglycerol-3-phosphate O-acyltransferase ABHD5 [K13699; EC 2.3.1.51]
COL7A1 (101533878): collagen type VII alpha [K16628]
PNPLA1 (101521491): patatin-like phospholipase domain-containing protein 1 [K16813; EC 2.3.1.296]
GBA2 (101519183): non-lysosomal glucosylceramidase [K17108; EC 3.2.1.45]
S100A10 (101535373): protein S100-A10 [K17274]
101531617: cytochrome P450 4F22 [K17731; EC 1.14.14.177]
TCHH (101519201): trichohyalin [K18626]
ALOXE3 (101524657): hydroperoxide isomerase ALOXE3 isoform X1 [K18684; EC 4.2.1.152, 5.4.4.7]
S100A8 (101536344): protein S100-A8 [K21127]
S100A9 (101516034): protein S100-A9 [K21128]
EPHX3 (101532806): epoxide hydrolase 3 [K22368; EC 3.3.2.10]
CDSN (101528759): corneodesmosin [K23457]
S100A1 (101519532): protein S100-A1 [K23758]
S100A3 (101536102): protein S100-A3 [K23760]
101518559: protein S100-A4 [K23761]
S100A5 (101518150): protein S100-A5 isoform X1 [K23762]
S100A6 (101517909): protein S100-A6 [K23764]
S100A13 (101519286): protein S100-A13 [K23765]
S100A11 (101535853): protein S100-A11 [K23765]
101536597: protein S100-A12 [K23766]
S100A14 (101519046): protein S100-A14 isoform X1 [K23767]
S100A16 (101518801): protein S100-A16 [K23768]
TCHHL1 (101519445): trichohyalin-like protein 1 [K23769]
SDR9C7 (101524884): short-chain dehydrogenase/reductase family 9C member 7 [K24425; EC 1.1.1.-]
ASPRV1 (101523586): LOW QUALITY PROTEIN: retroviral-like aspartic protease 1 [K24552; EC 3.4.23.-]
CERS3 (101520281): ceramide synthase 3 [K24622; EC 2.3.1.297, 2.3.1.298]
101517409: cornifin isoform X2 [K28331]
118758598: late cornified envelope protein 3B-like [K28332]
KAZN (101527243): kazrin [K28344]
118760601: plakophilin 3 [K28841]

Name of this pathway: Cornified envelope formation - Ochotona princeps (American pika)
KEGG pathway opi04382
Class: Organismal Systems > Development and regeneration
